D-alanine biosynthesis in Pseudogulbenkiania ferrooxidans 2002

Class: Amino-acid biosynthesis. Proteins placed by automatic annotation (unreviewed entries).

Sub-pathway: D-alanine from L-alanine
Step 1 of 1: alanine racemase (EC 5.1.1.1). Genes: FuraDRAFT_2862 (B9Z6G5), FuraDRAFT_3286 (B9Z7F0)
  L-alanine = D-alanine [RHEA:20249]
